Organism: Madurella mycetomatis. Proteins placed by automatic annotation (unreviewed entries).

Sub-pathway: L-serine from 3-phospho-D-glycerate
Step 1 of 3: phosphoglycerate dehydrogenase (EC 1.1.1.95); 2-oxoglutarate reductase (EC 1.1.1.399). Genes: MMYC01_200719 (A0A175WFT1)
  (2R)-3-phosphoglycerate + NAD(+) = 3-phosphooxypyruvate + NADH + H(+) [RHEA:12641]
  (R)-2-hydroxyglutarate + NAD(+) = 2-oxoglutarate + NADH + H(+) [RHEA:49612]
Step 2 of 3: phosphoserine transaminase (EC 2.6.1.52). Genes: MMYC01_208577 (A0A175W2P4)
  O-phospho-L-serine + 2-oxoglutarate = 3-phosphooxypyruvate + L-glutamate [RHEA:14329]
  4-(phosphooxy)-L-threonine + 2-oxoglutarate = (R)-3-hydroxy-2-oxo-4-phosphooxybutanoate + L-glutamate [RHEA:16573]

Pathway: L-serine biosynthesis (amino-acid biosynthesis) in Madurella mycetomatis.
